Organism: Campylobacter showae CSUNSWCD
Category: Metabolite Pathway / Metabolic
Propagated by homology from SMP0246328

## Description
Benzoate, an environmental pollutant, is utilized by bacteria such as Aromatoleum aromaticum to yield energy and carbon. While the precise transport mechanisms remain under research, it is proposed that benzoate is transported across the cell membrane passively or actively via transport proteins such as permeases and porins. Benzoate is then converted to benzoyl-CoA by benzoate-CoA ligase. Benzoyl-CoA then undergoes further degradation, catalyzed by enzymes like benzoyl-CoA reductase, leading to the formation of intermediate cyclohexane compounds which are ultimately converted into central metabolites that can enter the citrate cycle for further energy generation

## Proteins
Long-chain-fatty-acid--CoA ligase; Flagellin; succinate dehydrogenase

## Genes in the diagram
CSUNSWCD_158

## Compounds and other labels in the diagram
3-Hydroxypimelyl-CoA; 3-Oxopimelyl-CoA; 6-Oxocyclohex-1-ene-1-carboxyl-CoA; Acetoacetyl-CoA; Acetyl-CoA; Adenosine diphosphate; Adenosine monophosphate; Adenosine triphosphate; Benzoyl-CoA; Carbon dioxide; Coenzyme A; Crotonoyl-CoA; diphosphate; FAD; Glutaryl-CoA; Hydrogen Ion; Molybdenum; NAD; NADH; NADP; NADPH; Oxidized ferredoxin; Phosphate; Protein; Reduced ferredoxin; Water

Pathway: Benzoate degradation I (SMP0515419)